A KEGG organism pathway
Organism: Lentilactobacillus laojiaonis (Prokaryotes > Bacteria > Bacilli > Lentilactobacillus)
The steps and any description are KEGG's general ones. This genome's genes are matched to them by orthology.
Only part of this genome's gene assignments is listed here.

## Reactions
trans-3-Chloro-2-propene-1-ol => trans-3-Chloroallyl aldehyde. trans-3-Chloro-2-propene-1-ol + NAD+ <=> trans-3-Chloroallyl aldehyde + NADH + H+ (R05233, EC 1.1.1.1). Catalysed by acetaldehyde dehydrogenase / alcohol dehydrogenase: adhE (LHL71_00310); alcohol dehydrogenase, propanol-preferring: adhP (LHL71_02540).
cis-3-Chloro-2-propene-1-ol => cis-3-Chloroallyl aldehyde. cis-3-Chloro-2-propene-1-ol + NAD+ <=> cis-3-Chloroallyl aldehyde + NADH + H+ (R05234, EC 1.1.1.1). Catalysed by acetaldehyde dehydrogenase / alcohol dehydrogenase: adhE; alcohol dehydrogenase, propanol-preferring: adhP.

The pathway described above: Chloroalkane and chloroalkene degradation - Lentilactobacillus laojiaonis
KEGG pathway llao00625
Class: Metabolism > Xenobiotics biodegradation and metabolism
